One subsystem of EMBL GEMs Clostridium cellulosi, a genome-scale metabolic model of Clostridium cellulosi: 72 reactions and 56 genes.
The model file names no subsystems; reactions are grouped by the subsystem or pathway that their identifiers have in BiGG, VMH, KEGG or MetaCyc, so a group may be only a fragment of its pathway.

1. 2-dehydro-D-gluconate reductase (NADH)
   H+ + NADH + 2-Dehydro-D-gluconate -> D-Gluconate + NAD+  (cytosol)
   Genes: WP_045085429.1

2. 5-dehydro-D-gluconate reductase, EC 1.1.1.69
   5-Dehydro-D-gluconate + H+ + NADPH <-> D-Gluconate + NADP+  (cytosol)
   Genes: WP_045085849.1

3. 2-dehydro-D-gluconate reductase (NADPH), EC 1.1.1.215
   H+ + NADPH + 2-Dehydro-D-gluconate -> D-Gluconate + NADP+  (cytosol)
   Genes: WP_045085429.1

4. Alcohol dehydrogenase (methanol), EC 1.1.1.244
   Methanol + NAD+ <-> Formaldehyde + H+ + NADH  (cytosol)

5. Alcohol dehydrogenase (glycerol), EC 1.1.1.72
   D-Glyceraldehyde + H+ + NADH <-> Glycerol + NAD+  (cytosol)
   Genes: WP_045085238.1 and WP_052659841.1

6. Alcohol dehydrogenase (butanol), EC 1.1.1, 1.1.1.-
   NAD+ + Butanol <-> Butanal + H+ + NADH  (cytosol)

7. Allantoate amidohydrolase, EC 3.5.3.9
   Allantoate + 2 H+ + 2 H2O -> CO2 + 2 Ammonium + (-)-Ureidoglycolate  (cytosol)

8. Altronate hydrolase, EC 4.2.1.7
   D-Altronate -> 2-Dehydro-3-deoxy-D-gluconate + H2O  (cytosol)
   Genes: WP_084228884.1

9. 2-dehydro-3-deoxygluconokinase, EC 2.7.1.45
   2-Dehydro-3-deoxy-D-gluconate + ATP -> 2-Dehydro-3-deoxy-D-gluconate 6-phosphate + ADP + H+  (cytosol)
   Genes: WP_045085302.1

10. N-acetyl-D-mannosamine kinase, EC 2.7.1.60
   N-Acetyl-D-mannosamine + ATP -> N-Acetyl-D-mannosamine 6-phosphate + ADP + H+  (cytosol)
   Genes: WP_034838541.1

11. N-acetylmannosamine 6-phosphate epimerase, EC 5.1.3.9
   N-Acetyl-D-mannosamine 6-phosphate <-> N-Acetyl-D-glucosamine 6-phosphate  (cytosol)

12. N-acetylglucosamine-6-phosphate deacetylase, EC 3.5.1.25
   N-Acetyl-D-glucosamine 6-phosphate + H2O -> Acetate + D-Glucosamine 6-phosphate  (cytosol)
   Genes: WP_052659866.1

13. L-fucose isomerase, EC 5.3.1.3
   D Arabinose <-> D-Ribulose  (cytosol)
   Genes: WP_034839774.1

14. L-arabinose isomerase, EC 5.3.1.4
   L-Arabinose <-> L-Ribulose  (cytosol)

15. L-ribulokinase (L-ribulose), EC 2.7.1.16
   ATP + L-Ribulose -> ADP + H+ + L-Ribulose 5-phosphate  (cytosol)
   Genes: WP_045085063.1 or WP_045085325.1

16. L-ribulose-phosphate 4-epimerase, EC 5.1.3.4
   L-Ribulose 5-phosphate <-> D-Xylulose 5-phosphate  (cytosol)
   Genes: WP_034838787.1

17. 3,5-cyclic-nucleotide phosphodiesterase
   H2O + Cyclic diguanosine monophosphate -> H+ + 5-Phosphoguanylyl(3->5)guanosine  (cytosol)
   Genes: WP_034839249.1 or WP_034841457.1 or WP_045085615.1 or WP_045085747.1 or WP_084228839.1

18. Fatty acid oxidation (Butanoyl-CoA )
   Butanoyl-CoA + FAD + H2O + NAD+ -> Acetoacetyl-CoA + FADH2 + H+ + NADH  (cytosol)

19. Glycerol-3-phosphate dehydrogenase (NADP), EC 1.1.1.94
   Glycerol 3-phosphate + NADP+ <-> Dihydroxyacetone phosphate + H+ + NADPH  (cytosol)
   Genes: WP_045085616.1

20. Tagatose-bisphosphate aldolase, EC 4.1.2.40
   D-Tagatose 1,6-biphosphate <-> Dihydroxyacetone phosphate + Glyceraldehyde 3-phosphate  (cytosol)

21. A-galactosidase (melibiose), EC 3.2.1.22
   H2O + Melibiose -> D-Galactose + D-Glucose  (cytosol)
   Genes: WP_034837187.1

22. Galactokinase, EC 2.7.1.6
   ATP + D-Galactose <-> ADP + Alpha-D-Galactose 1-phosphate + H+  (cytosol)
   Genes: WP_034841327.1

23. UDPglucose--hexose-1-phosphate uridylyltransferase, EC 2.7.7.12
   Alpha-D-Galactose 1-phosphate + UDPglucose <-> D-Glucose 1-phosphate + UDPgalactose  (cytosol)

24. Maltodextrin phosphorylase (maltopentaose), EC 2.4.1.1
   Maltopentaose + Phosphate <-> D-Glucose 1-phosphate + Maltotetraose  (cytosol)
   Genes: WP_084228802.1

25. Maltodextrin phosphorylase (maltohexaose), EC 2.4.1.1
   Maltohexaose + Phosphate <-> D-Glucose 1-phosphate + Maltopentaose  (cytosol)
   Genes: WP_084228802.1

26. Maltodextrin phosphorylase (maltoheptaose), EC 2.4.1.1
   Maltoheptaose + Phosphate <-> D-Glucose 1-phosphate + Maltohexaose  (cytosol)
   Genes: WP_084228802.1

27. Phosphoglucomutase, EC 5.4.2.5
   D-Glucose 1-phosphate <-> D-Glucose 6-phosphate  (cytosol)
   Genes: WP_034842101.1 or WP_045085512.1 or WP_045085641.1

28. Maltodextrin glucosidase (maltohexaose), EC 3.2.1.20
   H2O + Maltohexaose -> D-Glucose + Maltopentaose  (cytosol)
   Genes: WP_034837187.1 or WP_045085386.1

29. Xylose isomerase, EC 5.3.1.5
   D-Glucose <-> D-Fructose  (cytosol)
   Genes: WP_045085057.1

30. Hexokinase (D-fructose:ATP), EC 2.7.1.4
   ATP + D-Fructose -> ADP + D-Fructose 6-phosphate + H+  (cytosol)
   Genes: WP_034840397.1

31. Mannose-6-phosphate isomerase, EC 5.3.1.8
   D-Mannose 6-phosphate <-> D-Fructose 6-phosphate  (cytosol)
   Genes: WP_034838417.1 or WP_045085127.1

32. Maltodextrin glucosidase (maltopentaose), EC 3.2.1.74
   H2O + Maltopentaose -> D-Glucose + Maltotetraose  (cytosol)
   Genes: WP_034837187.1 or WP_045085386.1

33. Maltodextrin glucosidase (maltotetraose)
   H2O + Maltotetraose -> D-Glucose + Maltotriose  (cytosol)
   Genes: WP_034837187.1 or WP_045085386.1

34. Maltodextrin glucosidase (maltotriose), EC 3.2.1.20
   H2O + Maltotriose -> D-Glucose + Maltose  (cytosol)
   Genes: WP_034837187.1 or WP_045085386.1

35. Maltose trehalose isomerase, EC 5.4.99.16
   Trehalose <-> Maltose  (cytosol)
   Genes: WP_045085386.1

36. UDPglucose 4-epimerase, EC 5.1.3.2
   UDPglucose <-> UDPgalactose  (cytosol)
   Genes: WP_034840286.1 or WP_045085324.1 or WP_052659843.1

37. Galactitol-1-phosphate dehydrogenase, EC 1.1.1.251, 1.1.1.
   Galactitol 1-phosphate + NAD+ <-> H+ + NADH + D-Tagatose 6-phosphate  (cytosol)

38. Phosphofructokinase, EC 2.7.1.56
   ATP + D-Tagatose 6-phosphate -> ADP + H+ + D-Tagatose 1,6-biphosphate  (cytosol)
   Genes: WP_045085454.1

39. Glucuronate isomerase (D-glucuronate), EC 5.3.1.12
   D-Glucuronate <-> D-Fructuronate  (cytosol)
   Genes: WP_045085300.1

40. Mannonate oxidoreductase, EC 1.1.1.57
   D-Mannonate + NAD+ <-> D-Fructuronate + H+ + NADH  (cytosol)
   Genes: WP_045085081.1

41. Glucuronate isomerase (D-galacturonate), EC 5.3.1.12
   D-Galacturonate <-> D-Tagaturonate  (cytosol)
   Genes: WP_045085300.1

42. Tagaturonate reductase, EC 1.1.1.58
   D-Altronate + NAD+ <-> H+ + NADH + D-Tagaturonate  (cytosol)
   Genes: WP_045085298.1

43. Hydroxypyruvate isomerase, EC 5.3.1.22
   Hydroxypyruvate <-> 2-Hydroxy-3-oxopropanoate  (cytosol)

44. Tartronate semialdehyde reductase, EC 1.1.1.60
   2-Hydroxy-3-oxopropanoate + H+ + NADH <-> (R)-Glycerate + NAD+  (cytosol)
   Genes: WP_084228845.1

45. Hydroxypyruvate reductase (NADH), EC 1.1.1.81
   H+ + Hydroxypyruvate + NADH -> (R)-Glycerate + NAD+  (cytosol)
   Genes: WP_045085429.1

46. Hydroxypyruvate reductase (NADPH), EC 1.1.1.81
   H+ + Hydroxypyruvate + NADPH -> (R)-Glycerate + NADP+  (cytosol)
   Genes: WP_045085429.1

47. L-idonate 5-dehydrogenase, EC 1.1.1.366
   5-Dehydro-D-gluconate + H+ + NADH <-> L-Idonate + NAD+  (cytosol)

48. Ketoinositol reductase
   Myo-Inositol + NADP+ <-> H+ + NADPH + 2-Inosose  (cytosol)

49. B-galactosidase, EC 3.2.1.23
   H2O + Lactose -> D-Galactose + D-Glucose  (cytosol)
   Genes: WP_045085082.1 or WP_045085166.1

50. B-galactosidase, EC 3.2.1.23
   H2O + Lactose -> D-Galactose + D-Glucose  (periplasm)
   Genes: WP_045085082.1

51. Methylisocitrate lyase, EC 4.1.3.30
   Methylisocitrate <-> Pyruvate + Succinate  (cytosol)

52. Maltodextrin glucosidase (maltoheptaose), EC 3.2.1.20
   H2O + Maltoheptaose -> D-Glucose + Maltohexaose  (cytosol)
   Genes: WP_034837187.1 or WP_045085386.1

53. D-mannonate hydrolyase, EC 4.2.1.8
   D-Mannonate -> 2-Dehydro-3-deoxy-D-gluconate + H2O  (cytosol)
   Genes: WP_045085080.1

54. Phenylacetate-CoA ligase, EC 6.2.1.30
   ATP + CoA + Phenylacetic acid -> AMP + Phenylacetyl-CoA + Diphosphate  (cytosol)
   Genes: WP_034838817.1 or WP_045085554.1

55. Phosphoglycolate phosphatase, EC 3.1.3.18
   2-Phosphoglycolate + H2O -> Glycolate + Phosphate  (cytosol)
   Genes: WP_034840515.1 or WP_034841130.1 or WP_084228824.1

56. Glycolate oxidase
   Glycolate + Ubiquinone-8 -> Glyoxylate + Ubiquinol-8  (cytosol)

57. Phosphomannomutase, EC 5.4.2.8
   D-Mannose 1-phosphate <-> D-Mannose 6-phosphate  (cytosol)
   Genes: WP_045085062.1 or WP_045085858.1 or WP_052659842.1

58. Pyruvate synthase
   2-Oxobutanoate + CoA + Ferredoxin (oxidized form 4:2) <-> CO2 + H+ + Propanoyl-CoA + Ferredoxin (reduced form 4:2)  (cytosol)
   Genes: WP_034838801.1 and WP_034838804.1 and WP_034838806.1 and WP_034838809.1

59. 4-methyl-2-oxopentaoate dehydrogenase (ferredoxin)
   4-Methyl-2-oxopentanoate + CoA + Ferredoxin (oxidized form 4:2) <-> CO2 + H+ + Isovaleryl-CoA + Ferredoxin (reduced form 4:2)  (cytosol)
   Genes: WP_034838801.1 and WP_034838804.1 and WP_034838806.1 and WP_034838809.1

60. 3-methyl-2-oxobutanoate dehydrogenase (ferredoxin)
   3-Methyl-2-oxobutanoate + CoA + Ferredoxin (oxidized form 4:2) <-> CO2 + H+ + Isobutyryl-CoA + Ferredoxin (reduced form 4:2)  (cytosol)
   Genes: WP_034838801.1 and WP_034838804.1 and WP_034838806.1 and WP_034838809.1

61. 3-methyl-2-oxopentanoate dehydrogenase (ferredoxin)
   (S)-3-Methyl-2-oxopentanoate + CoA + Ferredoxin (oxidized form 4:2) <-> CO2 + H+ + 2-Methylbutanoyl-CoA + Ferredoxin (reduced form 4:2)  (cytosol)
   Genes: WP_034838801.1 and WP_034838804.1 and WP_034838806.1 and WP_034838809.1

62. 2-methylcitrate synthase, EC 2.3.3.5
   H2O + Oxaloacetate + Propanoyl-CoA -> 2-Methylcitrate + CoA + H+  (cytosol)
   Genes: WP_034838611.1

63. Phosphate acetyltransferase, EC 2.3.1.8
   Phosphate + Propanoyl-CoA -> CoA + Propanoyl phosphate  (cytosol)

64. Propionate kinase, EC 2.7.2.15
   ADP + Propanoyl phosphate <-> ATP + Propionate (n-C3:0)  (cytosol)
   Genes: WP_034836972.1

65. Phosphopentomutase 2 (deoxyribose), EC 5.4.2.7
   2-Deoxy-D-ribose 1-phosphate <-> 2-Deoxy-D-ribose 5-phosphate  (cytosol)

66. Deoxyribose-phosphate aldolase, EC 4.1.2.4
   2-Deoxy-D-ribose 5-phosphate -> Acetaldehyde + Glyceraldehyde 3-phosphate  (cytosol)

67. Ribokinase, EC 2.7.1.15
   ATP + D-Ribose -> ADP + H+ + Alpha-D-Ribose 5-phosphate  (cytosol)
   Genes: WP_052659844.1

68. Sucrose hydrolyzing enzyme, EC 3.2.1.48
   H2O + Sucrose -> D-Fructose + D-Glucose  (cytosol)
   Genes: WP_045085386.1

69. Xylose isomerase, EC 5.3.1.5
   D-Xylose <-> D-Xylulose  (cytosol)
   Genes: WP_045085057.1

70. Xylulokinase, EC 2.7.1.17
   ATP + D-Xylulose -> ADP + H+ + D-Xylulose 5-phosphate  (cytosol)
   Genes: WP_034841741.1

71. L-xylulokinase, EC 2.7.1.53
   ATP + L-Xylulose -> ADP + H+ + L-Xylulose 5-phosphate  (cytosol)

72. L-xylulose 5-phosphate 3-epimerase, EC 5.1.3.22
   L-Xylulose 5-phosphate -> L-Ribulose 5-phosphate  (cytosol)
   Genes: WP_034838787.1

Subsystem: Alternate Carbon Metabolism